Phenylpropanoids general biosynthesis in Manihot esculenta

Organism: Manihot esculenta. PlantSEED functional roles with their genes and reactions; genes were assigned by protein similarity to curated Arabidopsis enzymes.

Phenylalanine ammonia-lyase (EC 4.3.1.24)
  genes: cassava4.1_003117m, cassava4.1_002591m, cassava4.1_002709m, cassava4.1_028434m, cassava4.1_034377m, cassava4.1_002628m
  L-Phenylalanine <=> NH3 + (E)-Cinnamate
  L-Tyrosine => NH3 + 4-Coumarate
Trans-cinnamate 4-monooxygenase (EC 1.14.13.11)
  genes: cassava4.1_005452m, cassava4.1_005978m
  NADPH + O2 + H+ + (E)-Cinnamate => H2O + NADP + 4-Coumarate
Ferulate-5-hydroxylase (EC 1.14.13.-)
  genes: cassava4.1_024692m, cassava4.1_025966m, cassava4.1_033321m, cassava4.1_029232m
  NADPH + O2 + H+ + Ferulaldehyde => H2O + NADP + 5-Hydroxyconiferaldehyde
  NADPH + O2 + H+ + Ferulate => H2O + NADP + 5-Hydroxyferulate
Coniferyl-aldehyde dehydrogenase (EC 1.2.1.68)
  genes: cassava4.1_006047m, cassava4.1_005744m
  H2O + NADP + Sinapaldehyde => NADPH + 2 H+ + Sinapate
  H2O + NAD + Ferulaldehyde <=> NADH + 2 H+ + Ferulate
  H2O + NADP + Ferulaldehyde <=> NADPH + 2 H+ + Ferulate

Class: Cell wall

MetaCyc pathways covered: ferulate and sinapate biosynthesis; trans-cinnamoyl-CoA biosynthesis; phenylpropanoid biosynthesis, initial reactions